Biosynthesis of unsaturated fatty acids - Xanthomonas cucurbitae
KEGG pathway xcz01040
Organism: Xanthomonas cucurbitae (Prokaryotes > Bacteria > other Gammaproteobacteria > Xanthomonas)
Genes are placed on KEGG's reference pathway by orthology. The organism may not use every step.
Only part of this genome's gene assignments is listed here.
Class: Metabolism > Lipid metabolism

Reactions:
  Palmitoyl-CoA => Hexadecanoic acid. Palmitoyl-CoA + H2O <=> CoA + Hexadecanoic acid (R01274, EC 3.1.2.2, 3.1.2.20, 3.1.2.-). Catalysed by acyl-CoA thioesterase I: EBN15_03200; acyl-CoA thioesterase II: tesB (EBN15_05015).
  Stearoyl-CoA => Oleoyl-CoA. Stearoyl-CoA + 2 Ferrocytochrome b5 + Oxygen + 2 H+ <=> Oleoyl-CoA + 2 Ferricytochrome b5 + 2 H2O (R02222, EC 1.14.19.1). Catalysed by stearoyl-CoA desaturase (Delta-9 desaturase): EBN15_05800.
  Palmitoyl-CoA => Palmitoleoyl-CoA. Palmitoyl-CoA + 2 Ferrocytochrome b5 + Oxygen + 2 H+ <=> Palmitoleoyl-CoA + 2 Ferricytochrome b5 + 2 H2O (R12173, EC 1.14.19.1). Catalysed by stearoyl-CoA desaturase (Delta-9 desaturase): EBN15_05800.
